Organism: Glaciimonas immobilis. Proteins placed by automatic annotation (unreviewed entries).

Sub-pathway: 7,8-dihydroneopterin triphosphate from GTP
Step 1 of 1: GTP cyclohydrolase I (EC 3.5.4.16). Genes: HNR39_004339 (A0A840RX50)
  GTP + H2O = 7,8-dihydroneopterin 3'-triphosphate + formate + H(+) [RHEA:17473]

Pathway: 7,8-dihydroneopterin triphosphate biosynthesis (cofactor biosynthesis) in Glaciimonas immobilis.
